Tetrahydrofolate biosynthesis in Massilia eburnea

Class: Cofactor biosynthesis. Proteins placed by automatic annotation (unreviewed entries).

Sub-pathway: 7,8-dihydrofolate from 2-amino-4-hydroxy-6-hydroxymethyl-7,8-dihydropteridine diphosphate and 4-aminobenzoate
Step 1 of 2: dihydropteroate synthase (EC 2.5.1.15). Genes: folP (GM658_00315, A0A6L6Q9X7)
  (7,8-dihydropterin-6-yl)methyl diphosphate + 4-aminobenzoate = 7,8-dihydropteroate + diphosphate [RHEA:19949]
Step 2 of 2: tetrahydrofolate synthase (EC 6.3.2.17); dihydrofolate synthase (EC 6.3.2.12). Genes: folC (GM658_12840, A0A6L6QGZ1)
  (6S)-5,6,7,8-tetrahydrofolyl-(gamma-L-Glu)(n) + L-glutamate + ATP = (6S)-5,6,7,8-tetrahydrofolyl-(gamma-L-Glu)(n+1) + ADP + phosphate + H(+) [RHEA:10580]
  7,8-dihydropteroate + L-glutamate + ATP = 7,8-dihydrofolate + ADP + phosphate + H(+) [RHEA:23584]
  10-formyltetrahydrofolyl-(gamma-L-Glu)(n) + L-glutamate + ATP = 10-formyltetrahydrofolyl-(gamma-L-Glu)(n+1) + ADP + phosphate + H(+) [RHEA:51904]
  (6R)-5,10-methylenetetrahydrofolyl-(gamma-L-Glu)(n) + L-glutamate + ATP = (6R)-5,10-methylenetetrahydrofolyl-(gamma-L-Glu)(n+1) + ADP + phosphate + H(+) [RHEA:51912]

Sub-pathway: 5,6,7,8-tetrahydrofolate from 7,8-dihydrofolate
Step 1 of 1: dihydrofolate reductase (EC 1.5.1.3). Genes: GM658_25920 (A0A6L6QQ82)
  (6S)-5,6,7,8-tetrahydrofolate + NADP(+) = 7,8-dihydrofolate + NADPH + H(+) [RHEA:15009]

Not placed at a step:
Other members. Genes: folK (GM658_13825, A0A6L6QHE6)
